A KEGG organism pathway
Organism: Ctenopharyngodon idella (grass carp) (Eukaryotes > Animals > Fishes > Cypriniformes)
The steps and any description are KEGG's general ones. This genome's genes are matched to them by orthology.

[Reaction sequence 1]
1) L-Glutamate => 4-Aminobutanoate. L-Glutamate <=> 4-Aminobutanoate + CO2 (R00261, EC 4.1.1.15). Catalysed by glutamate decarboxylase: gad3 (127502152), gad2 (127505692), gad1b (127514299), gad1a (127519222).
2) 4-Aminobutanoate <=> Succinate semialdehyde. 4-Aminobutanoate + 2-Oxoglutarate <=> Succinate semialdehyde + L-Glutamate (R01648, EC 2.6.1.19). Catalysed by 4-aminobutyrate aminotransferase / (S)-3-amino-2-methylpropionate transaminase: abat (127508545).
3) Succinate semialdehyde => Succinate. Succinate semialdehyde + NAD+ + H2O <=> Succinate + NADH + H+ (R00713, EC 1.2.1.24). Catalysed by succinate-semialdehyde dehydrogenase: aldh5a1 (127497170).

[Further reactions]
* L-Glutamate <=> Ammonia + 2-Oxoglutarate. L-Glutamate + NAD+ + H2O <=> 2-Oxoglutarate + Ammonia + NADH + H+ (R00243, EC 1.4.1.3). Catalysed by glutamate dehydrogenase (NAD(P)+): glud1b (127523559), 127523582, glud1a (127524548).
* L-Glutamate <=> Ammonia + 2-Oxoglutarate. L-Glutamate + NADP+ + H2O <=> 2-Oxoglutarate + Ammonia + NADPH + H+ (R00248, EC 1.4.1.3). Catalysed by glutamate dehydrogenase (NAD(P)+): glud1b, 127523582, glud1a.
* L-Glutamate => L-Glutamine. ATP + L-Glutamate + Ammonia <=> ADP + Orthophosphate + L-Glutamine (R00253, EC 6.3.1.2). Catalysed by glutamine synthetase: glula (127499809), 127504324, glulb (127514534).
* L-Glutamine => Ammonia + L-Glutamate. L-Glutamine + H2O <=> L-Glutamate + Ammonia (R00256, EC 3.5.1.2, 6.3.5.5). Catalysed by glutaminase: glsl (127507032), gls2a (127517562), glsb (127519049), gls2b (127519747), glsa (127519976); carbamoyl-phosphate synthase / aspartate carbamoyltransferase / dihydroorotase: cad (127501884).
* Ammonia => Carbamoyl phosphate. 2 ATP + Ammonia + CO2 + H2O <=> 2 ADP + Orthophosphate + Carbamoyl phosphate (R00149, EC 6.3.4.16). Catalysed by carbamoyl-phosphate synthase (ammonia): cps1 (127519252).
* L-Glutamine => Carbamoyl phosphate. 2 ATP + L-Glutamine + HCO3- + H2O <=> 2 ADP + Orthophosphate + L-Glutamate + Carbamoyl phosphate (R00575, EC 6.3.5.5). Catalysed by carbamoyl-phosphate synthase / aspartate carbamoyltransferase / dihydroorotase: cad.
* 2-Oxoglutaramate => 2-Oxoglutarate. 2-Oxoglutaramate + H2O <=> 2-Oxoglutarate + Ammonia (R00269, EC 3.5.1.3). Catalysed by omega-amidase: nit2 (127514798).
* L-Glutamine => D-Glucosamine 6-phosphate. L-Glutamine + D-Fructose 6-phosphate <=> L-Glutamate + D-Glucosamine 6-phosphate (R00768, EC 2.6.1.16). Catalysed by glutamine---fructose-6-phosphate transaminase (isomerizing): gfpt2 (127503178), gfpt1 (127517527).
* L-Glutamine => 5-Phosphoribosylamine. 5-Phosphoribosylamine + Diphosphate + L-Glutamate <=> L-Glutamine + 5-Phospho-alpha-D-ribose 1-diphosphate + H2O (R01072, EC 2.4.2.14). Catalysed by amidophosphoribosyltransferase: ppat (127502656).
* (S)-1-Pyrroline-5-carboxylate <=> L-Glutamate. (S)-1-Pyrroline-5-carboxylate + NAD+ + 2 H2O <=> L-Glutamate + NADH + H+ (R00707, EC 1.2.1.88). Catalysed by 1-pyrroline-5-carboxylate dehydrogenase: aldh4a1 (127522753).
* (S)-1-Pyrroline-5-carboxylate <=> L-Glutamate. (S)-1-Pyrroline-5-carboxylate + NADP+ + 2 H2O <=> L-Glutamate + NADPH + H+ (R00708, EC 1.2.1.88). Catalysed by 1-pyrroline-5-carboxylate dehydrogenase: aldh4a1.
* Citrate => beta-Citryl-L-glutamate. ATP + Citrate + L-Glutamate <=> ADP + Orthophosphate + beta-Citryl-L-glutamate (R10677, EC 6.3.1.17). Catalysed by beta-citrylglutamate/N-acetylaspartylglutamate synthase: rimkla (127517732).
* L-Alanine <=> Pyruvate. L-Alanine + 2-Oxoglutarate <=> Pyruvate + L-Glutamate (R00258, EC 2.6.1.2). Catalysed by alanine transaminase: gptl (127502342), 127503006, gpt2 (127515729), gpt (127523554), si:ch211-217a12.1 (127523951).
* L-Alanine => Pyruvate. L-Alanine + Glyoxylate <=> Pyruvate + Glycine (R00369, EC 2.6.1.44). Catalysed by alanine-glyoxylate transaminase / (R)-3-amino-2-methylpropionate-pyruvate transaminase: 127503860; alanine-glyoxylate transaminase / serine-glyoxylate transaminase / serine-pyruvate transaminase: 127494912, agxta (127514210), 127522069.
* 2-Oxosuccinamate => Oxaloacetate. 2-Oxosuccinamate + H2O <=> Oxaloacetate + Ammonia (R00348, EC 3.5.1.3). Catalysed by omega-amidase: nit2.
* L-Aspartate <=> Oxaloacetate. L-Aspartate + 2-Oxoglutarate <=> Oxaloacetate + L-Glutamate (R00355, EC 2.6.1.1). Catalysed by aspartate aminotransferase, cytoplasmic: got1l1 (127517547), got1 (127525092); aspartate aminotransferase, mitochondrial: got2a (127499936), got2b (127515387).
* L-Aspartate => Oxaloacetate. L-Aspartate + H2O + Oxygen <=> Oxaloacetate + Ammonia + Hydrogen peroxide (R00357, EC 1.4.3.2). Catalysed by L-amino-acid oxidase: il4i1 (127496103).
* D-Aspartate => Oxaloacetate. D-Aspartate + H2O + Oxygen <=> Oxaloacetate + Ammonia + Hydrogen peroxide (R00359, EC 1.4.3.1). Catalysed by D-aspartate oxidase: ddo (127499200).
* L-Asparagine => L-Aspartate. L-Asparagine + H2O <=> L-Aspartate + Ammonia (R00485, EC 3.5.1.1). Catalysed by L-asparaginase / beta-aspartyl-peptidase: si:dkey-103j14.5 (127524388), asrgl1 (127525222).
* L-Aspartate => N-Acetyl-L-aspartate. Acetyl-CoA + L-Aspartate <=> CoA + N-Acetyl-L-aspartate (R00487, EC 2.3.1.17). Catalysed by aspartate N-acetyltransferase: aspnat (127516247).
* N-Acetyl-L-aspartate => L-Aspartate. N-Acetyl-L-aspartate + H2O <=> Acetate + L-Aspartate (R00488, EC 3.5.1.15). Catalysed by aspartoacylase: aspa (127512681).
* L-Aspartate <=> L-Asparagine. ATP + L-Aspartate + L-Glutamine + H2O <=> AMP + Diphosphate + L-Asparagine + L-Glutamate (R00578, EC 6.3.5.4). Catalysed by asparagine synthase (glutamine-hydrolysing): asns (127500603).
* L-Aspartate => N6-(1,2-Dicarboxyethyl)-AMP. GTP + IMP + L-Aspartate <=> GDP + Orthophosphate + N6-(1,2-Dicarboxyethyl)-AMP (R01135, EC 6.3.4.4). Catalysed by adenylosuccinate synthase: adss1 (127498243), 127498426, adss2l (127503501), adss2 (127525383).
* N6-(1,2-Dicarboxyethyl)-AMP => Fumarate. N6-(1,2-Dicarboxyethyl)-AMP <=> Fumarate + AMP (R01083, EC 4.3.2.2). Catalysed by adenylosuccinate lyase: adsl (127508467).
* L-Aspartate => N-Carbamoyl-L-aspartate. Carbamoyl phosphate + L-Aspartate <=> Orthophosphate + N-Carbamoyl-L-aspartate (R01397, EC 2.1.3.2). Catalysed by carbamoyl-phosphate synthase / aspartate carbamoyltransferase / dihydroorotase: cad.
* L-Aspartate => N-(L-Arginino)succinate. ATP + L-Citrulline + L-Aspartate <=> AMP + Diphosphate + N-(L-Arginino)succinate (R01954, EC 6.3.4.5). Catalysed by argininosuccinate synthase: ass1 (127513097).
* N-(L-Arginino)succinate => Fumarate. N-(L-Arginino)succinate <=> Fumarate + L-Arginine (R01086, EC 4.3.2.1). Catalysed by argininosuccinate lyase: asl (127503186).
* N-Acetyl-L-aspartate => N-Acetylaspartylglutamate. ATP + N-Acetyl-L-aspartate + L-Glutamate <=> ADP + Orthophosphate + N-Acetylaspartylglutamate (R10678, EC 6.3.2.41). Catalysed by beta-citrylglutamate/N-acetylaspartylglutamate synthase: rimkla.

Name of this pathway: Alanine, aspartate and glutamate metabolism - Ctenopharyngodon idella (grass carp)
KEGG pathway cide00250
Class: Metabolism > Amino acid metabolism

[Modules complete in this genome]
* GABA (gamma-Aminobutyrate) shunt (M00027)
